One subsystem of EMBL GEMs Haematomicrobium sanguinis DSM 21259, a genome-scale metabolic model of Haematomicrobium sanguinis DSM 21259: 4 reactions and 3 genes.
The model file names no subsystems; reactions are grouped by the subsystem or pathway that their identifiers have in BiGG, VMH, KEGG or MetaCyc, so a group may be only a fragment of its pathway.

- L-2-Amino-3-oxobutanoate + Coenzyme A -> Acetyl-CoA + Glycine in the cytosol. Glycine C acetyltransferase  irreversible (EC 2.3.1.37), encoded by WP_026529850.1.
- L-Homoserine + Nicotinamide adenine dinucleotide <-> L-Aspartate 4-semialdehyde + H+ + Nicotinamide adenine dinucleotide - reduced in the cytosol. HSDx (EC 1.1.1.3), encoded by WP_026531306.1.
- L-Allo-threonine -> Acetaldehyde + Glycine in the cytosol. L-allo-Threonine Aldolase (EC 4.1.2.5), encoded by WP_051619996.1.
- L-Threonine -> Acetaldehyde + Glycine in the cytosol. Threonine aldolase (EC 4.1.2.5), encoded by WP_051619996.1.

Genes: WP_026529850.1, WP_026531306.1, WP_051619996.1

Subsystem: Glycine, serine, alanine, and threonine metabolism